ω- hydroxylation of laurate

Organism: Corchorus capsularis
Source: CcapsularisCyc enzyme list, placed on PMN pathways by enzyme name (computationally predicted pathway/genome database)

Identifier: PWY-6468
Pathway class: Unusual Fatty Acid Biosynthesis
Evidence in the reference record: computational

Summary (from the reference record of this pathway):
Omega fatty acids are hypothesized to play a role in cell signaling processes. They also present an alternate route for fatty acid metabolism. Mammalian omega hydroxylases such as the ones in rat and humans have shown to be responsible for the metabolism of arachidonic acid to its omega hydroxy derivatives reviewed here [PMID 11513330]. Fatty acid monooxygenases found in tubers were speculated to play a part in plant defense, as they form suberin. Their role in suberization during wound healing in tubers was demonstrated in studies conducted in 1978 [PMID 16662431], [PMID 710415]. Subsequently omega fatty acid hydroxylases have been demonstrated to play a role in plant defense in the model plant Arabidopsis [PMID 17868380]. Vicia sativa seedlings hydroxylate ω-1 laurate exclusively at the methyl terminus, and this has helped in the development of an experimental system to study the stereochemistry and regioselectivity of fatty acid hydroxylases. A single cytochrome P-450 isoenzyme from Vicia sativa microsomes are able to ω-hydroxylaurate and in-chain unsaturated analogs, and to epoxygenate 11-dodecenoic acid [PMID 1543735]. 11-Dodecynoic acid is a potent and specific inactivator of Vicia sativa [PMID 3341756] and Helianthus tuberosus lauric ω-hydroxylases [PMID 6742847].

Reaction steps:
1. laurate + NADH + dioxygen + H+ => 12-hydroxylaurate + NAD+ + H2O (EC 1.14.13; RXN-11336)
   no enzyme is linked to this step in the database
2. laurate + NADPH + dioxygen + H+ => 11-hydroxydodecanoate + NADP+ + H2O (EC 1.14.13; RXN-11340)
   enzyme: laurate 11-monooxygenase, encoded by CCACVL1_13726, CCACVL1_12108, CCACVL1_12109, CCACVL1_12110

Genes (4): CCACVL1_13726, CCACVL1_12108, CCACVL1_12109, CCACVL1_12110
